# Peptidoglycan biosynthesis - Microbacterium betulae
KEGG pathway mbet00550
Organism: Microbacterium betulae (Prokaryotes > Bacteria > Actinomycetota > Microbacterium)
Projected from a reference pathway through KEGG orthologs, so not all of it need apply to this organism.
Class: Metabolism > Glycan biosynthesis and metabolism

Peptidoglycan is a macromolecule made of long aminosugar strands cross-linked by short peptides. It forms the cell wall in bacteria surrounding the cytoplasmic membrane. The glycan strands are typically comprised of repeating N-acetylglucosamine (GlcNAc) and N-acetylmuramic acid (MurNAc) disaccharides. Each MurNAc is linked to a peptide of three to five amino acid residues. Disaccharide subunits are first assembled on the cytoplasmic side of the bacterial membrane on a polyisoprenoid anchor (lipid I and II). Polymerization of disaccharide subunits by transglycosylases and cross-linking of glycan strands by transpeptidases occur on the other side of the membrane. Bacterial cell wall biosynthesis inhibitors form a major class of antibiotics.

Reactions:
UDP-N-acetyl-alpha-D-glucosamine => UDP-N-acetyl-3-(1-carboxyvinyl)-D-glucosamine. Phosphoenolpyruvate + UDP-N-acetyl-alpha-D-glucosamine <=> UDP-N-acetyl-3-(1-carboxyvinyl)-D-glucosamine + Orthophosphate (R00660, EC 2.5.1.7). Catalysed by UDP-N-acetylglucosamine 1-carboxyvinyltransferase: murA (N8K70_09485).
UDP-N-acetyl-3-(1-carboxyvinyl)-D-glucosamine => UDP-N-acetylmuramate. UDP-N-acetylmuramate + NAD+ <=> UDP-N-acetyl-3-(1-carboxyvinyl)-D-glucosamine + NADH + H+ (R03191, EC 1.3.1.98). Catalysed by UDP-N-acetylmuramate dehydrogenase: N8K70_03135.
UDP-N-acetylmuramate => UDP-N-acetylmuramoyl-L-alanine. ATP + UDP-N-acetylmuramate + L-Alanine <=> ADP + Orthophosphate + UDP-N-acetylmuramoyl-L-alanine (R03193, EC 6.3.2.8). Catalysed by UDP-N-acetylmuramate--alanine ligase: murC (N8K70_10630).
UDP-N-acetylmuramoyl-L-alanine => UDP-N-acetylmuramoyl-L-alanyl-D-glutamate. ATP + UDP-N-acetylmuramoyl-L-alanine + D-Glutamate <=> ADP + Orthophosphate + UDP-N-acetylmuramoyl-L-alanyl-D-glutamate (R02783, EC 6.3.2.9). Catalysed by UDP-N-acetylmuramoylalanine--D-glutamate ligase: murD (N8K70_10645).
UDP-N-acetylmuramoyl-L-alanyl-gamma-D-glutamyl-L-lysine + D-Alanyl-D-alanine => UDPMurNAc(oyl-L-Ala-D-gamma-Glu-L-Lys-D-Ala-D-Ala). ATP + UDP-N-acetylmuramoyl-L-alanyl-gamma-D-glutamyl-L-lysine + D-Alanyl-D-alanine <=> ADP + Orthophosphate + UDPMurNAc(oyl-L-Ala-D-gamma-Glu-L-Lys-D-Ala-D-Ala) (R04573, EC 6.3.2.10). Catalysed by UDP-N-acetylmuramoyl-tripeptide--D-alanyl-D-alanine ligase: N8K70_10655.
UDPMurNAc(oyl-L-Ala-D-gamma-Glu-L-Lys-D-Ala-D-Ala) + di-trans,poly-cis-Undecaprenyl phosphate => MurAc(oyl-L-Ala-D-gamma-Glu-L-Lys-D-Ala-D-Ala)-diphospho-undecaprenol. UDPMurNAc(oyl-L-Ala-D-gamma-Glu-L-Lys-D-Ala-D-Ala) + di-trans,poly-cis-Undecaprenyl phosphate <=> UMP + MurAc(oyl-L-Ala-D-gamma-Glu-L-Lys-D-Ala-D-Ala)-diphospho-undecaprenol (R05629, EC 2.7.8.13). Catalysed by phospho-N-acetylmuramoyl-pentapeptide-transferase: mraY (N8K70_10650).
MurAc(oyl-L-Ala-D-gamma-Glu-L-Lys-D-Ala-D-Ala)-diphospho-undecaprenol => Undecaprenyl-diphospho-N-acetylmuramoyl-(N-acetylglucosamine)-L-alanyl-gamma-D-glutamyl-L-lysyl-D-alanyl-D-alanine. MurAc(oyl-L-Ala-D-gamma-Glu-L-Lys-D-Ala-D-Ala)-diphospho-undecaprenol + UDP-N-acetyl-alpha-D-glucosamine <=> Undecaprenyl-diphospho-N-acetylmuramoyl-(N-acetylglucosamine)-L-alanyl-gamma-D-glutamyl-L-lysyl-D-alanyl-D-alanine + UDP (R05662, EC 2.4.1.227). Catalysed by UDP-N-acetylglucosamine--N-acetylmuramyl-(pentapeptide) pyrophosphoryl-undecaprenol N-acetylglucosamine transferase: N8K70_10635.
UDP-N-acetylmuramoyl-L-alanyl-D-glutamate => UDP-N-acetylmuramoyl-L-alanyl-gamma-D-glutamyl-meso-2,6-diaminopimelate. ATP + UDP-N-acetylmuramoyl-L-alanyl-D-glutamate + meso-2,6-Diaminoheptanedioate <=> ADP + Orthophosphate + UDP-N-acetylmuramoyl-L-alanyl-gamma-D-glutamyl-meso-2,6-diaminopimelate (R02788, EC 6.3.2.13). Catalysed by UDP-N-acetylmuramoyl-L-alanyl-D-glutamate--2,6-diaminopimelate ligase: N8K70_06855, N8K70_11950.
UDP-N-acetylmuramoyl-L-alanyl-gamma-D-glutamyl-meso-2,6-diaminopimelate + D-Alanyl-D-alanine => UDP-N-acetylmuramoyl-L-alanyl-D-glutamyl-6-carboxy-L-lysyl-D-alanyl-D-alanine. ATP + UDP-N-acetylmuramoyl-L-alanyl-gamma-D-glutamyl-meso-2,6-diaminopimelate + D-Alanyl-D-alanine <=> ADP + Orthophosphate + UDP-N-acetylmuramoyl-L-alanyl-D-glutamyl-6-carboxy-L-lysyl-D-alanyl-D-alanine (R04617, EC 6.3.2.10). Catalysed by UDP-N-acetylmuramoyl-tripeptide--D-alanyl-D-alanine ligase: N8K70_10655.
UDP-N-acetylmuramoyl-L-alanyl-D-glutamyl-6-carboxy-L-lysyl-D-alanyl-D-alanine + di-trans,poly-cis-Undecaprenyl phosphate => Undecaprenyl-diphospho-N-acetylmuramoyl-L-alanyl-D-glutamyl-meso-2,6-diaminopimeloyl-D-alanyl-D-alanine. UDP-N-acetylmuramoyl-L-alanyl-D-glutamyl-6-carboxy-L-lysyl-D-alanyl-D-alanine + di-trans,poly-cis-Undecaprenyl phosphate <=> UMP + Undecaprenyl-diphospho-N-acetylmuramoyl-L-alanyl-D-glutamyl-meso-2,6-diaminopimeloyl-D-alanyl-D-alanine (R05630, EC 2.7.8.13). Catalysed by phospho-N-acetylmuramoyl-pentapeptide-transferase: mraY.
Undecaprenyl-diphospho-N-acetylmuramoyl-L-alanyl-D-glutamyl-meso-2,6-diaminopimeloyl-D-alanyl-D-alanine => Undecaprenyl-diphospho-N-acetylmuramoyl-(N-acetylglucosamine)-L-alanyl-D-glutamyl-meso-2,6-diaminopimeloyl-D-alanyl-D-alanine. Undecaprenyl-diphospho-N-acetylmuramoyl-L-alanyl-D-glutamyl-meso-2,6-diaminopimeloyl-D-alanyl-D-alanine + UDP-N-acetyl-alpha-D-glucosamine <=> Undecaprenyl-diphospho-N-acetylmuramoyl-(N-acetylglucosamine)-L-alanyl-D-glutamyl-meso-2,6-diaminopimeloyl-D-alanyl-D-alanine + UDP (R05032, EC 2.4.1.227). Catalysed by UDP-N-acetylglucosamine--N-acetylmuramyl-(pentapeptide) pyrophosphoryl-undecaprenol N-acetylglucosamine transferase: N8K70_10635.
UDP-N-acetyl-3-(1-carboxyvinyl)-D-glucosamine => UDP-N-acetylmuramate. UDP-N-acetylmuramate + NADP+ <=> UDP-N-acetyl-3-(1-carboxyvinyl)-D-glucosamine + NADPH + H+ (R03192, EC 1.3.1.98). Catalysed by UDP-N-acetylmuramate dehydrogenase: N8K70_03135.
D-Alanine <=> D-Alanyl-D-alanine. ATP + 2 D-Alanine <=> ADP + Orthophosphate + D-Alanyl-D-alanine (R01150, EC 6.3.2.4). Catalysed by D-alanine-D-alanine ligase: N8K70_09470.
trans,trans-Farnesyl diphosphate => di-trans,poly-cis-Undecaprenyl diphosphate. trans,trans-Farnesyl diphosphate + 8 Isopentenyl diphosphate <=> di-trans,poly-cis-Undecaprenyl diphosphate + 8 Diphosphate (R06447, EC 2.5.1.31). Catalysed by undecaprenyl diphosphate synthase: N8K70_08485.
di-trans,poly-cis-Undecaprenyl diphosphate => di-trans,poly-cis-Undecaprenyl phosphate. di-trans,poly-cis-Undecaprenyl diphosphate + H2O <=> di-trans,poly-cis-Undecaprenyl phosphate + Orthophosphate (R05627, EC 3.6.1.27). Catalysed by undecaprenyl-diphosphatase: N8K70_07425.

Other genes on the map:
N8K70_00100: FtsW/RodA/SpoVE family cell cycle protein [K03588; EC 2.4.99.28]
ftsW (N8K70_10640): (GenBank) putative lipid II flippase FtsW [K03588; EC 2.4.99.28]
N8K70_10660: penicillin-binding protein 2 [K03587; EC 3.4.16.4]
N8K70_00095: penicillin-binding protein 2 [K05364]
N8K70_01705: D-alanyl-D-alanine carboxypeptidase [K07258; EC 3.4.16.4]
N8K70_14985: M15 family metallopeptidase [K07260; EC 3.4.17.14]
